Organism: Sphingosinicella soli. Proteins placed by automatic annotation (unreviewed entries).

Sub-pathway: glycine from L-serine
Step 1 of 1: glycine hydroxymethyltransferase (EC 2.1.2.1). Genes: glyA (GGQ98_000253, A0A7W7F5L1)
  (6R)-5,10-methylene-5,6,7,8-tetrahydrofolate + glycine + H2O = (6S)-5,6,7,8-tetrahydrofolate + L-serine [RHEA:15481]

Pathway: glycine biosynthesis (amino-acid biosynthesis) in Sphingosinicella soli.
